A KEGG organism pathway
Organism: Vibrio ziniensis (Prokaryotes > Bacteria > other Gammaproteobacteria > Vibrio)
Projected from a reference pathway through KEGG orthologs, so not all of it need apply to this organism.
Only part of this genome's gene assignments is listed here.

## Reaction sequence 1 (genes listed for only part of it)
(1) Sulfur-carrier protein => Adenylyl-[sulfur-carrier protein]. Reaction R07459.
(2) Adenylyl-[sulfur-carrier protein] => Thiocarboxy-[sulfur-carrier protein]. [Enzyme]-S-sulfanylcysteine + Adenylyl-[sulfur-carrier protein] + Reduced acceptor <=> AMP + Thiocarboxy-[sulfur-carrier protein] + [Enzyme]-cysteine + Acceptor (R07461, EC 2.8.1.4). Catalysed by tRNA uracil 4-sulfurtransferase: thiI (G5S32_03730).
(3) New starting compound: L-Tyrosine => Iminoglycine. L-Tyrosine + S-Adenosyl-L-methionine + Reduced acceptor <=> Iminoglycine + 4-Cresol + 5'-Deoxyadenosine + L-Methionine + Acceptor (R10246, EC 4.1.99.19). Catalysed by 2-iminoacetate synthase: thiH (G5S32_14670).
(4) 1-Deoxy-D-xylulose 5-phosphate + Iminoglycine + Thiocarboxy-[sulfur-carrier protein] => 2-[(2R,5Z)-2-Carboxy-4-methylthiazol-5(2H)-ylidene]ethyl phosphate. 1-Deoxy-D-xylulose 5-phosphate + Iminoglycine + Thiocarboxy-[sulfur-carrier protein] <=> 2-[(2R,5Z)-2-Carboxy-4-methylthiazol-5(2H)-ylidene]ethyl phosphate + Sulfur-carrier protein + 2 H2O (R10247, EC 2.8.1.10). Catalysed by thiazole synthase: G5S32_14675.
(5) 2-[(2R,5Z)-2-Carboxy-4-methylthiazol-5(2H)-ylidene]ethyl phosphate => 2-(2-Carboxy-4-methylthiazol-5-yl)ethyl phosphate. Reaction R09977.
(6) New starting compound: Aminoimidazole ribotide => 4-Amino-2-methyl-5-(phosphooxymethyl)pyrimidine. Aminoimidazole ribotide + S-Adenosyl-L-methionine <=> 4-Amino-2-methyl-5-(phosphooxymethyl)pyrimidine + 5'-Deoxyadenosine + L-Methionine + Formate + CO (R03472, EC 4.1.99.17). Catalysed by phosphomethylpyrimidine synthase: thiC (G5S32_14695).
(7) 4-Amino-2-methyl-5-(phosphooxymethyl)pyrimidine => 4-Amino-5-hydroxymethyl-2-methylpyrimidine diphosphate. ATP + 4-Amino-2-methyl-5-(phosphooxymethyl)pyrimidine <=> ADP + 4-Amino-5-hydroxymethyl-2-methylpyrimidine diphosphate (R04509, EC 2.7.4.7). Catalysed by hydroxymethylpyrimidine/phosphomethylpyrimidine kinase: thiD (G5S32_08970).
(8) 4-Amino-5-hydroxymethyl-2-methylpyrimidine diphosphate + 2-(2-Carboxy-4-methylthiazol-5-yl)ethyl phosphate => Thiamin monophosphate. Reaction R10712.
(9) Thiamin monophosphate => Thiamin diphosphate. ATP + Thiamin monophosphate <=> ADP + Thiamin diphosphate (R00617, EC 2.7.4.16). Catalysed by thiamine-monophosphate kinase: thiL (G5S32_11280).

## Further reactions
- Thiamin monophosphate => Thiamine. Thiamin monophosphate + H2O <=> Thiamine + Orthophosphate (R02135, EC 3.1.3.1, 3.1.3.100). Catalysed by alkaline phosphatase: G5S32_06305, G5S32_16860; ribosome biogenesis GTPase / thiamine phosphate phosphatase: rsgA (G5S32_13415), rsgA (G5S32_16750).
- 4-Amino-5-hydroxymethyl-2-methylpyrimidine => 4-Amino-2-methyl-5-(phosphooxymethyl)pyrimidine. ATP + 4-Amino-5-hydroxymethyl-2-methylpyrimidine <=> ADP + 4-Amino-2-methyl-5-(phosphooxymethyl)pyrimidine (R03471, EC 2.7.1.49). Catalysed by hydroxymethylpyrimidine/phosphomethylpyrimidine kinase: thiD.
- Thiamin diphosphate => Thiamin monophosphate. Thiamin diphosphate + H2O <=> Thiamin monophosphate + Orthophosphate (R00615, EC 3.6.1.-). Catalysed by ribosome biogenesis GTPase / thiamine phosphate phosphatase: rsgA.
- Thiamin diphosphate => Thiamin triphosphate. Thiamin diphosphate + ADP <=> Thiamin triphosphate + AMP (R11319, EC 2.7.4.3). Catalysed by adenylate kinase: adk (G5S32_04085).
- D-Glyceraldehyde 3-phosphate + Pyruvate => 1-Deoxy-D-xylulose 5-phosphate. Pyruvate + D-Glyceraldehyde 3-phosphate <=> 1-Deoxy-D-xylulose 5-phosphate + CO2 (R05636, EC 2.2.1.7). Catalysed by 1-deoxy-D-xylulose-5-phosphate synthase: dxs (G5S32_03705).

The pathway described above: Thiamine metabolism - Vibrio ziniensis
KEGG pathway vzi00730
Class: Metabolism > Metabolism of cofactors and vitamins

## Modules complete in this genome
- Thiamine biosynthesis, prokaryotes, AIR (+ DXP/tyrosine) => TMP/TPP (M00127)
